Path2Models BMID000000142229: Alanine, aspartate and glutamate metabolism
Organism: Marinobacter sp. BSs20148
30 reactions and 37 genes.
The model assigns no subsystems; reactions are grouped by the KEGG pathway of their KEGG reaction, so a group may be only a fragment of its pathway. Arrows are two-way because the pipeline did not curate directions.

1. 5-phosphoribosylamine:diphosphate phospho-alpha-D-ribosyltransferase (glutamate-amidating), EC 2.4.2.14
   H2O + L-glutamine zwitterion + 5-phosphoribosyl diphosphate ⇌ diphosphate(3-) + 5-phosphonato-D-ribosylaminium(1-) + L-glutamate  (intracellular)
   Genes: MRBBS_2122
   KEGG R01072

2. hydrogen-carbonate:L-glutamine amido-ligase (ADP-forming, carbamate-phosphorylating), EC 6.3.5.5
   H2O + 2 ATP + L-glutamine zwitterion + bicarbonate ⇌ 2 H(+) + carbamoyl phosphate(2-) + 2 ADP + L-glutamate + phosphate  (intracellular)
   Genes: MRBBS_3348 or MRBBS_3349
   KEGG R00575

3. carbamoyl-phosphate:L-aspartate carbamoyltransferase, EC 2.1.3.2
   H(+) + N-carbamoyl-L-aspartate(2-) + phosphate ⇌ carbamoyl phosphate(2-) + L-aspartate(1-)  (intracellular)
   Genes: MRBBS_3673
   KEGG R01397

4. IMP:L-aspartate ligase (GDP-forming), EC 6.3.4.4
   H(+) + IMP(2-) + L-aspartate(1-) + GTP ⇌ 2 H(+) + GDP(2-) + N(6)-(1,2-dicarboxylatoethyl)-AMP(4-) + phosphate  (intracellular)
   Genes: MRBBS_2748
   KEGG R01135

5. N6-(1,2-dicarboxyethyl)AMP AMP-lyase (fumarate-forming), EC 4.3.2.2
   AMP + fumarate(2-) ⇌ N(6)-(1,2-dicarboxylatoethyl)-AMP(4-)  (intracellular)
   Genes: MRBBS_2376
   KEGG R01083

6. L-aspartate:L-glutamine amido-ligase (AMP-forming), EC 6.3.5.4
   H2O + ATP + L-glutamine zwitterion + L-aspartate(1-) ⇌ H(+) + diphosphate(3-) + AMP + L-asparagine zwitterion + L-glutamate  (intracellular)
   Genes: MRBBS_2201 or MRBBS_0844 or MRBBS_0700 or MRBBS_0701 or MRBBS_1924 or MRBBS_1925
   KEGG R00578

7. L-Asparagine amidohydrolase, EC 3.5.1.1, 3.5.1.38, 3.5.5.4
   NH4(+) + L-aspartate(1-) ⇌ L-asparagine zwitterion + H2O  (intracellular)
   Genes: MRBBS_0844 or MRBBS_2201
   KEGG R00485

8. L-aspartate:ammonia ligase (AMP-forming), EC 6.3.1.1, 6.3.5.4
   H(+) + diphosphate(3-) + AMP + L-asparagine zwitterion ⇌ NH4(+) + ATP + L-aspartate(1-)  (intracellular)
   Genes: MRBBS_0844 or MRBBS_2201
   KEGG R00483

9. aspartate racemase, EC 5.1.1.13
   D-aspartate(1-) ⇌ L-aspartate(1-)  (intracellular)
   Genes: MRBBS_2586
   KEGG R00491

10. L-Aspartic acid:oxygen oxidoreductase (deaminating), EC 1.4.3.15, 1.4.3.16, 1.4.3.2
   H2O + dioxygen + L-aspartate(1-) ⇌ NH4(+) + hydrogen peroxide + oxaloacetate  (intracellular)
   Genes: MRBBS_2660
   KEGG R00357

11. L-Alanine:NAD+ oxidoreductase (deaminating), EC 1.4.1.1
   H2O + L-alanine zwitterion + NAD(+) ⇌ H(+) + NADH(2-) + NH4(+) + pyruvate  (intracellular)
   Genes: MRBBS_0303 or MRBBS_0358 or MRBBS_0374 or MRBBS_2382
   KEGG R00396

12. Succinate-semialdehyde:NAD+ oxidoreductase, EC 1.2.1.16, 1.2.1.24
   2 H(+) + NADH(2-) + succinate(2-) ⇌ 4-oxobutanoate + H2O + NAD(+)  (intracellular)
   Genes: MRBBS_0325 or MRBBS_0382 or MRBBS_0402 or MRBBS_0914 or MRBBS_2246 or MRBBS_3627
   KEGG R00713

13. L-glutamate:NAD+ oxidoreductase (transaminating), EC 1.4.1.14
   H(+) + NADH(2-) + 2-oxoglutarate + L-glutamine zwitterion ⇌ NAD(+) + 2 L-glutamate  (intracellular)
   Genes: MRBBS_0700 or MRBBS_0701 or MRBBS_1924 or MRBBS_1925 or MRBBS_1048 or MRBBS_1530 or MRBBS_2201
   KEGG R00093

14. L-Aspartate:2-oxoglutarate aminotransferase, EC 2.6.1.1
   oxaloacetate + L-glutamate ⇌ 2-oxoglutarate + L-aspartate(1-)  (intracellular)
   Genes: MRBBS_1530 or MRBBS_2382
   KEGG R00355

15. L-Alanine:2-oxoglutarate aminotransferase, EC 2.6.1.2
   pyruvate + L-glutamate ⇌ 2-oxoglutarate + L-alanine zwitterion  (intracellular)
   Genes: MRBBS_2382 or MRBBS_0303 or MRBBS_0358 or MRBBS_0374 or MRBBS_1530
   KEGG R00258

16. L-Glutamate:NADP+ oxidoreductase (transaminating), EC 1.4.1.13
   H(+) + 2-oxoglutarate + L-glutamine zwitterion + NADPH ⇌ NADP(+) + 2 L-glutamate  (intracellular)
   Genes: MRBBS_0700 or MRBBS_0701 or MRBBS_1924 or MRBBS_1925 or MRBBS_1048 or MRBBS_1530 or MRBBS_2201
   KEGG R00114

17. L-glutamate:NAD+ oxidoreductase (deaminating), EC 1.4.1.2, 1.4.1.3, 1.4.1.4
   H2O + NAD(+) + L-glutamate ⇌ H(+) + NADH(2-) + NH4(+) + 2-oxoglutarate  (intracellular)
   Genes: MRBBS_1048 or MRBBS_0700 or MRBBS_0701 or MRBBS_1530 or MRBBS_1924 or MRBBS_1925
   KEGG R00243

18. L-Glutamate:NADP+ oxidoreductase (deaminating), EC 1.4.1.13, 1.4.1.2, 1.4.1.3, 1.4.1.4
   H2O + NADP(+) + L-glutamate ⇌ H(+) + NH4(+) + 2-oxoglutarate + NADPH  (intracellular)
   Genes: MRBBS_0700 or MRBBS_0701 or MRBBS_1048 or MRBBS_1530 or MRBBS_1924 or MRBBS_1925
   KEGG R00248

19. L-Glutamate:ammonia ligase (ADP-forming), EC 6.3.1.2
   H(+) + L-glutamine zwitterion + ADP + phosphate ⇌ NH4(+) + ATP + L-glutamate  (intracellular)
   Genes: MRBBS_0399 or MRBBS_0644 or MRBBS_3244
   KEGG R00253

20. L-glutamate 1-carboxy-lyase (4-aminobutanoate-forming), EC 4.1.1.15, 4.1.1.19
   H(+) + L-glutamate ⇌ CO(2) + 4-aminobutanoate  (intracellular)
   Genes: MRBBS_3581
   KEGG R00261

21. Carbon-dioxide:ammonia ligase (ADP-forming,carbamate-phosphorylating), EC 6.3.4.16
   3 H(+) + carbamoyl phosphate(2-) + 2 ADP + phosphate ⇌ CO(2) + NH4(+) + H2O + 2 ATP  (intracellular)
   Genes: MRBBS_0237
   KEGG R00149

22. L-Glutamine amidohydrolase, EC 1.4.1.13, 1.4.7.1, 3.5.1.2, 3.5.1.38, 4.3.3.6, 6.3.5.4, 6.3.5.5
   H2O + L-glutamine zwitterion ⇌ NH4(+) + L-glutamate  (intracellular)
   Genes: MRBBS_0399 or MRBBS_0644 or MRBBS_3244
   KEGG R00256

23. (S)-1-pyrroline-5-carboxylate:NAD+ oxidoreductase, EC 1.5.1.-, 1.5.1.12
   2 H2O + (S)-1-pyrroline-5-carboxylate + NAD(+) ⇌ H(+) + NADH(2-) + L-glutamate  (intracellular)
   Genes: MRBBS_2456 or MRBBS_2901
   KEGG R00707

24. (S)-1-pyrroline-5-carboxylate:NADP+ oxidoreductase, EC 1.5.1.12
   2 H2O + (S)-1-pyrroline-5-carboxylate + NADP(+) ⇌ H(+) + NADPH + L-glutamate  (intracellular)
   Genes: MRBBS_2456 or MRBBS_2901
   KEGG R00708

25. L-glutamine:D-fructose-6-phosphate isomerase (deaminating), EC 2.6.1.16
   L-glutamine zwitterion + beta-D-fructofuranose 6-phosphate(2-) ⇌ 2-ammonio-2-deoxy-D-glucopyranose 6-phosphate(1-) + L-glutamate  (intracellular)
   Genes: MRBBS_3860 or MRBBS_2785
   KEGG R00768

26. Succinate-semialdehyde:NADP+ oxidoreductase, EC 1.2.1.16, 1.2.1.79
   2 H(+) + succinate(2-) + NADPH ⇌ 4-oxobutanoate + H2O + NADP(+)  (intracellular)
   Genes: MRBBS_0325 or MRBBS_0382 or MRBBS_0402 or MRBBS_0914 or MRBBS_2246 or MRBBS_3627
   KEGG R00714

27. L-Alanine:glyoxylate aminotransferase, EC 2.6.1.44
   pyruvate + glycine ⇌ L-alanine zwitterion + glyoxylate  (intracellular)
   Genes: MRBBS_0358 or MRBBS_0374 or MRBBS_0303 or MRBBS_2382
   KEGG R00369

28. L-alanine:oxaloacetate aminotransferase, EC 2.6.1.12
   pyruvate + L-aspartate(1-) ⇌ L-alanine zwitterion + oxaloacetate  (intracellular)
   Genes: MRBBS_0303 or MRBBS_0358 or MRBBS_0374 or MRBBS_2382
   KEGG R00400

29. L-Citrulline:L-aspartate ligase (AMP-forming), EC 6.3.4.5
   H(+) + diphosphate(3-) + AMP + (N(omega)-L-arginino)succinate(1-) ⇌ L-citrulline zwitterion + ATP + L-aspartate(1-)  (intracellular)
   Genes: MRBBS_0955
   KEGG R01954

30. 2-(Nomega-L-arginino)succinate arginine-lyase (fumarate-forming), EC 4.3.2.1
   L-argininium(1+) + fumarate(2-) ⇌ (N(omega)-L-arginino)succinate(1-)  (intracellular)
   Genes: MRBBS_0504
   KEGG R01086